A KEGG organism pathway
Organism: Janthinobacterium sp. HH102 (Prokaryotes > Bacteria > Betaproteobacteria > Janthinobacterium)
Genes are placed on KEGG's reference pathway by orthology. The organism may not use every step.

## Reactions
- L-Aspartate => 4-Phospho-L-aspartate. ATP + L-Aspartate <=> ADP + 4-Phospho-L-aspartate (R00480, EC 2.7.2.4). Catalysed by aspartate kinase: JAB4_023510.
- Sulfate => Adenylyl sulfate. ATP + Sulfate <=> Diphosphate + Adenylyl sulfate (R00529, EC 2.7.7.4). Catalysed by sulfate adenylyltransferase subunit 1: cysN (JAB4_018320); sulfate adenylyltransferase subunit 2: cysD (JAB4_018330).
- Pyruvate + L-Aspartate 4-semialdehyde => (2S,4S)-4-Hydroxy-2,3,4,5-tetrahydrodipicolinate. L-Aspartate 4-semialdehyde + Pyruvate <=> (2S,4S)-4-Hydroxy-2,3,4,5-tetrahydrodipicolinate + H2O (R10147, EC 4.3.3.7). Catalysed by 4-hydroxy-tetrahydrodipicolinate synthase: dapA_1 (JAB4_021090), dapA_2 (JAB4_045320), dapA_3 (JAB4_052200).
- (2S,4S)-4-Hydroxy-2,3,4,5-tetrahydrodipicolinate => 2,3,4,5-Tetrahydrodipicolinate. 2,3,4,5-Tetrahydrodipicolinate + NAD+ + H2O <=> (2S,4S)-4-Hydroxy-2,3,4,5-tetrahydrodipicolinate + NADH + H+ (R04198, EC 1.17.1.8). Catalysed by 4-hydroxy-tetrahydrodipicolinate reductase: dapB (JAB4_055040).
- (2S,4S)-4-Hydroxy-2,3,4,5-tetrahydrodipicolinate => 2,3,4,5-Tetrahydrodipicolinate. 2,3,4,5-Tetrahydrodipicolinate + NADP+ + H2O <=> (2S,4S)-4-Hydroxy-2,3,4,5-tetrahydrodipicolinate + NADPH + H+ (R04199, EC 1.17.1.8). Catalysed by 4-hydroxy-tetrahydrodipicolinate reductase: dapB.

## Other genes on the map
- asd1 (JAB4_044620): Aspartate-semialdehyde dehydrogenase [K00133; EC 1.2.1.11]

This pathway is Monobactam biosynthesis - Janthinobacterium sp. HH102.
KEGG pathway jah00261
Class: Metabolism > Biosynthesis of other secondary metabolites

Monobactams are beta-lactam antibiotics containing a monocyclic beta-lactam nucleus, which is structurally different from penicillin and cephalosporin core structures with another fused ring. This diagram shows biosynthesis of nocardicin A, a naturally occurring monobactam, via the pentapeptide formed by condensation of L-4-hydroxyphenylglycine (L-pHPG), L-arginine and L-serine. Other naturally occurring monobactams are also shown but the biosynthetic pathway is not yet fully characterized. Sulfazecin and other 3-aminomonobactamic acid derivatives are derived from serine or threonine, and tabtoxinine-beta-lactam is a phytotoxin. Aztreonam, a synthetic monobactam originally isolated as SQ 26,180 from Chromobacterium violaceum, is the first clinically used monobactam.
